Pathway: Pantothenate and CoA biosynthesis - Brachybacterium kimchii
KEGG pathway bki00770
Organism: Brachybacterium kimchii (Prokaryotes > Bacteria > Actinomycetota > Brachybacterium)
The steps and any description are KEGG's general ones. This genome's genes are matched to them by orthology.
Class: Metabolism > Metabolism of cofactors and vitamins

Pantothenate biosynthesis, valine/L-aspartate => pantothenate (module M00119, partly present):
1) L-Valine <=> 3-Methyl-2-oxobutanoic acid. L-Valine + 2-Oxoglutarate <=> 3-Methyl-2-oxobutanoic acid + L-Glutamate (R01214, EC 2.6.1.42). Catalysed by branched-chain amino acid aminotransferase: M4486_02720.
2) 3-Methyl-2-oxobutanoic acid => 2-Dehydropantoate. 5,10-Methylenetetrahydrofolate + 3-Methyl-2-oxobutanoic acid + H2O <=> Tetrahydrofolate + 2-Dehydropantoate (R01226, EC 2.1.2.11). Catalysed by 3-methyl-2-oxobutanoate hydroxymethyltransferase: panB (M4486_05245).
3) 2-Dehydropantoate <=> (R)-Pantoate. Reaction R02472. No gene is listed for this step.
4) New starting compound: L-Aspartate => beta-Alanine. L-Aspartate <=> beta-Alanine + CO2 (R00489, EC 4.1.1.11). Catalysed by aspartate 1-decarboxylase: M4486_07395.
5) (R)-Pantoate + beta-Alanine => Pantothenate. ATP + (R)-Pantoate + beta-Alanine <=> AMP + Diphosphate + Pantothenate (R02473, EC 6.3.2.1). Catalysed by pantoate--beta-alanine ligase: panC (M4486_07240).

Further reactions:
  D-4'-Phosphopantothenate => (R)-4'-Phosphopantothenoyl-L-cysteine. CTP + D-4'-Phosphopantothenate + L-Cysteine <=> CMP + Diphosphate + (R)-4'-Phosphopantothenoyl-L-cysteine (R04231, EC 6.3.2.5). Catalysed by phosphopantothenoylcysteine decarboxylase / phosphopantothenate---cysteine ligase: coaBC (M4486_06140).
  (R)-4'-Phosphopantothenoyl-L-cysteine => Pantetheine 4'-phosphate. (R)-4'-Phosphopantothenoyl-L-cysteine <=> Pantetheine 4'-phosphate + CO2 (R03269, EC 4.1.1.36). Catalysed by phosphopantothenoylcysteine decarboxylase / phosphopantothenate---cysteine ligase: coaBC.
  Pantetheine 4'-phosphate <=> Dephospho-CoA. ATP + Pantetheine 4'-phosphate <=> Diphosphate + Dephospho-CoA (R03035, EC 2.7.7.3). Catalysed by pantetheine-phosphate adenylyltransferase: coaD (M4486_03065).
  Pantothenate => D-4'-Phosphopantothenate. ATP + Pantothenate <=> ADP + D-4'-Phosphopantothenate (R03018, EC 2.7.1.33). Catalysed by type I pantothenate kinase: coaA (M4486_00370).
  3-Aminopropanal => beta-Alanine. 3-Aminopropanal + NAD+ + H2O <=> beta-Alanine + NADH + H+ (R00904, EC 1.2.1.3). Catalysed by aldehyde dehydrogenase (NAD+): M4486_15035.
  CoA + Apo-[acyl-carrier protein] => Acyl-carrier protein + Adenosine 3',5'-bisphosphate. CoA + Apo-[acyl-carrier protein] <=> Adenosine 3',5'-bisphosphate + Acyl-carrier protein (R01625, EC 2.7.8.7). Catalysed by holo-[acyl-carrier protein] synthase: M4486_00380.
  Pyruvate => (S)-2-Acetolactate. (S)-2-Acetolactate + CO2 <=> 2 Pyruvate (R00226, EC 2.2.1.6). Catalysed by acetolactate synthase I/II/III large subunit: M4486_02695; acetolactate synthase I/III small subunit: ilvN (M4486_02700).
  (S)-2-Acetolactate => (R)-2,3-Dihydroxy-3-methylbutanoate. (R)-2,3-Dihydroxy-3-methylbutanoate + NADP+ <=> (S)-2-Acetolactate + NADPH + H+ (R04439, EC 1.1.1.86). Catalysed by ketol-acid reductoisomerase: ilvC (M4486_02705).
  (R)-2,3-Dihydroxy-3-methylbutanoate => 3-Methyl-2-oxobutanoic acid. (R)-2,3-Dihydroxy-3-methylbutanoate <=> 3-Methyl-2-oxobutanoic acid + H2O (R04441, EC 4.2.1.9). Catalysed by dihydroxy-acid dehydratase: ilvD (M4486_02680), ilvD (M4486_09290).
  3-Ureidopropionate => beta-Alanine. 3-Ureidopropionate + H2O <=> beta-Alanine + CO2 + Ammonia (R00905, EC 3.5.1.6). Catalysed by beta-ureidopropionase / N-carbamoyl-L-amino-acid hydrolase: M4486_13380.
  Pantetheine => Pantetheine 4'-phosphate. ATP + Pantetheine <=> ADP + Pantetheine 4'-phosphate (R02971, EC 2.7.1.33). Catalysed by type I pantothenate kinase: coaA.
  N-((R)-Pantothenoyl)-L-cysteine => (R)-4'-Phosphopantothenoyl-L-cysteine. ATP + N-((R)-Pantothenoyl)-L-cysteine <=> ADP + (R)-4'-Phosphopantothenoyl-L-cysteine (R04391, EC 2.7.1.33). Catalysed by type I pantothenate kinase: coaA.

Modules complete in this genome:
  Valine/isoleucine biosynthesis, pyruvate => valine / 2-oxobutanoate => isoleucine (M00019)
